L-methionine biosynthesis via de novo pathway in Marinobacter nanhaiticus D15-8W

Class: Amino-acid biosynthesis. Proteins placed by automatic annotation (unreviewed entries).

Sub-pathway: L-homoserine from L-aspartate
Step 1 of 3: aspartate kinase (EC 2.7.2.4). Genes: J057_23615 (N6VW37)
  L-aspartate + ATP = 4-phospho-L-aspartate + ADP [RHEA:23776]
Step 2 of 3: aspartate-semialdehyde dehydrogenase (EC 1.2.1.11). Genes: asd (J057_22555, N6WZP3)
  L-aspartate 4-semialdehyde + phosphate + NADP(+) = 4-phospho-L-aspartate + NADPH + H(+) [RHEA:24284]
Step 3 of 3: homoserine dehydrogenase (EC 1.1.1.3). Genes: J057_03290 (N6X6H6)
  L-homoserine + NAD(+) = L-aspartate 4-semialdehyde + NADH + H(+) [RHEA:15757]

Sub-pathway: O-succinyl-L-homoserine from L-homoserine
Step 1 of 1: homoserine O-succinyltransferase (EC 2.3.1.46). Genes: metXS (J057_04851, N6WT26)
  L-homoserine + succinyl-CoA = O-succinyl-L-homoserine + CoA [RHEA:22008]

Sub-pathway: L-homocysteine from O-succinyl-L-homoserine
Step 1 of 1. Genes: metZ (J057_22500, N6WT87)
  O-succinyl-L-homoserine + hydrogen sulfide = L-homocysteine + succinate [RHEA:27826]

Sub-pathway: L-methionine from L-homocysteine (MetH route)
Step 1 of 1: methionine synthase (EC 2.1.1.13). Genes: J057_22360 (N6W266)
  (6S)-5-methyl-5,6,7,8-tetrahydrofolate + L-homocysteine = (6S)-5,6,7,8-tetrahydrofolate + L-methionine [RHEA:11172]
